Organism: Homo sapiens
Category: Disease

## Summary
Hereditary folate malabsorption, also known as folic acid transport defect, is an extremely rare inborn error of metabolism (IEM) and autosomal recessive disorder of the folate metabolism pathway. It is caused by a defect in the SLC46A1 gene that encodes the proton-coupled folate transporter protein which is responsible for folate uptake from the intestines. Hereditary folate malabsorption is characterized by low concentrations of folate in the serum and cerebrospinal fluid. Symptoms include feeding difficulties and failure to thrive and anemia, as well as potential neurological issues such as seizures and developmental delays. When infants are born with hereditary folate malabsorption, there are initially few signs, as folate is provided across the placenta, but after birth, folate absorption is inhibited and these symptoms begin to be exhibited. Treatment for hereditary folate malabsorption includes intramuscular or oral doses of reduced folates to bring cerebrospinal fluid folate levels to a normal range, as well as blood transfusions if severe anemia is present. It is estimated that hereditary folate malabsorption affects less than 1 in 1,0000,000 people, with only approximately 30 reported cases.

## Proteins
Proton-coupled folate transporter (SLC46A1, Q96NT5); Dihydrofolate reductase (DHFR, P00374); C-1-tetrahydrofolate synthase, cytoplasmic (MTHFD1, P11586); Cytosolic 10-formyltetrahydrofolate dehydrogenase (ALDH1L1, O75891); Formimidoyltransferase-cyclodeaminase (FTCD, O95954); 5-formyltetrahydrofolate cyclo-ligase (MTHFS, P49914); Methylenetetrahydrofolate reductase (MTHFR, P42898); Folylpolyglutamate synthase, mitochondrial (FPGS, Q05932); Gamma-glutamyl hydrolase (GGH, Q92820); Monofunctional C1-tetrahydrofolate synthase, mitochondrial (MTHFD1L, Q6UB35); Bifunctional methylenetetrahydrofolate dehydrogenase/cyclohydrolase, mitochondrial (MTHFD2, P13995); Methionyl-tRNA formyltransferase, mitochondrial (MTFMT, Q96DP5)

## Compounds and other labels in the diagram
10-Formyltetrahydrofolate; 5,10-Methenyltetrahydrofolic acid; 5,10-Methylene-THF; 5-Formiminotetrahydrofolic acid; 5-Methyltetrahydrofolic acid; Adenosine diphosphate; Adenosine triphosphate; Ammonia; Calcium; Carbon dioxide; Dihydrofolic acid; FAD; Folic acid; Formic acid; Glycine; Hydrogen Ion; L-Glutamic acid; L-methionyl-tRNA(Met); Magnesium; N-Formyl-L-glutamic acid; N-formylmethionyl-tRNA(fMet); N5-Formyl-THF; NAD; NADH; NADP; NADPH; Phosphate; Pyridoxal 5'-phosphate; Tetrahydrofolic acid; Tetrahydrofolyl-[Glu](2); Tetrahydrofolyl-[Glu](n); Water

## Reactions among these elements
1. Adenosine triphosphate + N5-Formyl-THF => Adenosine diphosphate + 5,10-Methenyltetrahydrofolic acid + Phosphate; enzyme: 5-formyltetrahydrofolate cyclo-ligase (MTHFS)
2. 5,10-Methenyltetrahydrofolic acid + NADPH <=> 5,10-Methylene-THF + NADP; enzyme: C-1-tetrahydrofolate synthase, cytoplasmic (MTHFD1), Bifunctional methylenetetrahydrofolate dehydrogenase/cyclohydrolase, mitochondrial (MTHFD2)
3. 5,10-Methylene-THF + NADH => 5-Methyltetrahydrofolic acid + NAD; enzyme: Methylenetetrahydrofolate reductase (MTHFR)
4. 5,10-Methenyltetrahydrofolic acid + NADH <=> 5,10-Methylene-THF + NAD; enzyme: Bifunctional methylenetetrahydrofolate dehydrogenase/cyclohydrolase, mitochondrial (MTHFD2)
5. 5-Formiminotetrahydrofolic acid <=> 5,10-Methenyltetrahydrofolic acid + Ammonia; enzyme: Formimidoyltransferase-cyclodeaminase (FTCD)
6. Adenosine triphosphate + Tetrahydrofolic acid + Formic acid => Adenosine diphosphate + 10-Formyltetrahydrofolate + Phosphate; enzyme: C-1-tetrahydrofolate synthase, cytoplasmic (MTHFD1), Monofunctional C1-tetrahydrofolate synthase, mitochondrial (MTHFD1L)
7. 10-Formyltetrahydrofolate + NADP + Water => Tetrahydrofolic acid + Carbon dioxide + NADPH; enzyme: Cytosolic 10-formyltetrahydrofolate dehydrogenase (ALDH1L1)
8. Tetrahydrofolic acid + NADP <=> Dihydrofolic acid + NADPH; enzyme: Dihydrofolate reductase (DHFR), dihydrofolate reductase
9. Dihydrofolic acid + NADP <=> Folic acid + NADPH; enzyme: Dihydrofolate reductase (DHFR), dihydrofolate reductase
10. Folic acid + 2 NADPH + 2 Hydrogen Ion => Tetrahydrofolic acid + 2 NADP; enzyme: dihydrofolate reductase
11. NAD + Tetrahydrofolic acid + Glycine => Hydrogen Ion + NADH + 5,10-Methylene-THF
12. 10-Formyltetrahydrofolate + Hydrogen Ion <=> 5,10-Methenyltetrahydrofolic acid + Water; enzyme: C-1-tetrahydrofolate synthase, cytoplasmic (MTHFD1), Bifunctional methylenetetrahydrofolate dehydrogenase/cyclohydrolase, mitochondrial (MTHFD2)
13. 10-Formyltetrahydrofolate + L-Methionyl-tRNA(Met) => Tetrahydrofolic acid + N-formylmethionyl-tRNA(fMet); enzyme: Methionyl-tRNA formyltransferase, mitochondrial (MTFMT)
14. Tetrahydrofolic acid + L-Glutamic acid + Adenosine triphosphate => Tetrahydrofolyl-[Glu](2) + Adenosine diphosphate + Phosphate; enzyme: Folylpolyglutamate synthase (FPGS)
15. Tetrahydrofolyl-[Glu](2) + Adenosine triphosphate + L-Glutamic acid => Tetrahydrofolyl-[Glu](n) + Adenosine diphosphate + Phosphate; enzyme: Folylpolyglutamate synthase (FPGS)
16. Tetrahydrofolyl-[Glu](n) + Water => Tetrahydrofolyl-[Glu](2) + L-Glutamic acid; enzyme: Gamma-glutamyl hydrolase (GGH)
17. N5-Formyl-THF + L-Glutamic acid => Tetrahydrofolic acid + N-Formyl-L-glutamic acid; enzyme: Formimidoyltransferase-cyclodeaminase (FTCD)

## References
PMID 11807405, PMID 20301716, PMID 21346251, PMID 20814827, PMID 21876184, PMID 6323448, PMID 6687716, PMID 21813566, PMID 3053686, PMID 14702039, PMID 17974005

Pathway: Folate Malabsorption, Hereditary (SMP0125747)